# Teichoic acid biosynthesis - Methylomicrobium lacus
KEGG pathway mlau00552
Organism: Methylomicrobium lacus (Prokaryotes > Bacteria > other Gammaproteobacteria > Methylomicrobium)
Projected from a reference pathway through KEGG orthologs, so not all of it need apply to this organism.
Only part of this genome's gene assignments is listed here.
Class: Metabolism > Glycan biosynthesis and metabolism

Teichoic acids (TAs) are a class of cell surface glycopolymers found in the cell wall of Gram-positive bacteria. They are anionic polymers consisting of glycerol phosphate (GroP) or ribitol phosphate (RboP) repeat units linked by phosphodiester bonds. There are two types of teichoic acids: wall teichoic acid (WTA), which is attached to peptidoglycan by a disaccharide linkage unit, and lipoteichoic acid (LTA), which is attached to the plasma membrane by the Glc-DAG anchor. The repat units of both WTA and LTA may further be modified by glycosyl residues and/or D-alanine esters, generating structural variations.

Reactions
  UDP-N-acetyl-alpha-D-glucosamine => UDP-2-acetamido-4-dehydro-2,6-dideoxyglucose. UDP-N-acetyl-alpha-D-glucosamine <=> UDP-2-acetamido-4-dehydro-2,6-dideoxyglucose + H2O (R10266, EC 4.2.1.135). Catalysed by UDP-N-acetylglucosamine 4,6-dehydratase: ACEPPP_18435.
